One subsystem of EMBL GEMs Kyrpidia tusciae DSM 2912, a genome-scale metabolic model of Kyrpidia tusciae DSM 2912: 82 reactions and 47 genes.
The model file names no subsystems; reactions are grouped by the subsystem or pathway that their identifiers have in BiGG, VMH, KEGG or MetaCyc, so a group may be only a fragment of its pathway.

reaction | equation | compartment | EC | gene rule | PMID
Adenylate kinase | AMP + ATP <=> 2 ADP | cytosol | 2.7.4.3 | WP_013074245.1 | -
ATP amine hydrolysis (spontaneous) | ATP + H+ + H2O => ITP + Ammonium | cytosol | 3.5.4.18 | none (spontaneous) | -
Nucleoside-triphosphatase (ITP) | H2O + ITP => H+ + IDP + Phosphate | cytosol | 3.6.1.5 | WP_013075429.1 | -
Nucleoside triphosphate pyrophosphorylase (itp) | H2O + ITP => H+ + IMP + Diphosphate | cytosol | 3.6.1.8 | WP_013074151.1 | -
5'-nucleotidase (IMP) | H2O + IMP => Inosine + Phosphate | cytosol | 3.1.3.5 | WP_013076419.1 | -
Purine-nucleoside phosphorylase (Inosine) | Inosine + Phosphate <=> Hypoxanthine + Alpha-D-Ribose 1-phosphate | cytosol | 2.4.2.15 | WP_013075339.1 | -
Hypoxanthine dehydrogenase | H2O + Hypoxanthine + NAD+ => H+ + NADH + Xanthine | cytosol | 1.17.1.4 | WP_013075986.1 or WP_013075987.1 or WP_013075988.1 or WP_041306158.1 | -
Purine-nucleoside phosphorylase (Xanthosine) | Phosphate + Xanthosine <=> Alpha-D-Ribose 1-phosphate + Xanthine | cytosol | 2.4.2.1 | WP_013075339.1 | -
Purine-nucleoside phosphorylase (Adenosine) | Adenosine + Phosphate <=> Adenine + Alpha-D-Ribose 1-phosphate | cytosol | 2.4.2.1 | WP_013075339.1 | -
Adenine deaminase | Adenine + H+ + H2O => Hypoxanthine + Ammonium | cytosol | 3.5.4.2 | WP_013075976.1 | -
Hypoxanthine phosphoribosyltransferase (Hypoxanthine) | Hypoxanthine + 5-Phospho-alpha-D-ribose 1-diphosphate => IMP + Diphosphate | cytosol | 2.4.2.8 | WP_041304568.1 | -
Purine-nucleoside phosphorylase (Deoxyinosine) | Deoxyinosine + Phosphate <=> 2-Deoxy-D-ribose 1-phosphate + Hypoxanthine | cytosol | 2.4.2.4 | WP_013075339.1 | -
Deoxyuridine phosphorylase | Deoxyuridine + Phosphate <=> 2-Deoxy-D-ribose 1-phosphate + Uracil | cytosol | 2.4.2.4 | WP_013075339.1 or WP_013075409.1 | -
Purine-nucleoside phosphorylase (Deoxyadenosine) | Deoxyadenosine + Phosphate <=> 2-Deoxy-D-ribose 1-phosphate + Adenine | cytosol | 2.4.2.1 | WP_013075339.1 | -
Purine-nucleoside phosphorylase (Deoxyguanosine) | Deoxyguanosine + Phosphate <=> 2-Deoxy-D-ribose 1-phosphate + Guanine | cytosol | 2.4.2.4 | WP_013075339.1 | -
Thymidine phosphorylase | Phosphate + Thymidine <=> 2-Deoxy-D-ribose 1-phosphate + Thymine | cytosol | 2.4.2.4 | WP_013075409.1 | -
Guanine phosphoribosyltransferase | Guanine + 5-Phospho-alpha-D-ribose 1-diphosphate => GMP + Diphosphate | cytosol | 2.4.2.8 | WP_013075023.1 or WP_041304568.1 | -
Guanylate kinase (GMP:ATP) | ATP + GMP <=> ADP + GDP | cytosol | 2.7.4.8 | WP_013075419.1 | -
5'-nucleotidase (GMP) | GMP + H2O => Guanosine + Phosphate | cytosol | 3.1.3.5 | WP_013076419.1 | -
Purine-nucleoside phosphorylase (Guanosine) | Guanosine + Phosphate <=> Guanine + Alpha-D-Ribose 1-phosphate | cytosol | 2.4.2.15 | WP_013075339.1 | -
Pyrimidine-nucleoside phosphorylase (uracil) | Phosphate + Uridine <=> Alpha-D-Ribose 1-phosphate + Uracil | cytosol | 2.4.2.3 | WP_013075409.1 | -
Dihydrouracil dehydrogenase (NAD) | 5,6-dihydrouracil + NAD+ <=> H+ + NADH + Uracil | cytosol | 1.3.1.1 | - | -
Uracil phosphoribosyltransferase | 5-Phospho-alpha-D-ribose 1-diphosphate + Uracil => Diphosphate + UMP | cytosol | 2.4.2.9 | WP_013075347.1 or WP_013077130.1 | -
5'-nucleotidase (UMP) | H2O + UMP => Phosphate + Uridine | cytosol | 3.1.3.5 | WP_013076419.1 | -
Uridine kinase  ATPUridine | ATP + Uridine => ADP + H+ + UMP | cytosol | 2.7.1.48 | WP_013075169.1 | -
UMP kinase | ATP + UMP <=> ADP + UDP | cytosol | 2.7.4.4 | WP_013075528.1 or WP_013075761.1 | -
Uridine kinase (GTP:Uridine) | GTP + Uridine => GDP + H+ + UMP | cytosol | 2.7.1.48 | WP_013075169.1 | -
Adenine phosphoribosyltransferase | Adenine + 5-Phospho-alpha-D-ribose 1-diphosphate => AMP + Diphosphate | cytosol | 2.4.2.8 | WP_013075023.1 or WP_041303502.1 | -
Xanthine dehydrogenase | H2O + NAD+ + Xanthine => H+ + NADH + Urate | cytosol | 1.17.1.4 | WP_013075986.1 or WP_013075987.1 or WP_013075988.1 or WP_041306158.1 | -
Xanthine phosphoribosyltransferase | 5-Phospho-alpha-D-ribose 1-diphosphate + Xanthine => Diphosphate + Xanthosine 5'-phosphate | cytosol | 2.4.2.8 | WP_041303502.1 | -
5'-nucleotidase (XMP) | H2O + Xanthosine 5'-phosphate => Phosphate + Xanthosine | cytosol | 3.1.3.5 | WP_013076419.1 | -
Cytosine deaminase | Cytosine + H+ + H2O => Ammonium + Uracil | cytosol | 3.5.4.1 | WP_052300685.1 | -
Cytidylate kinase (CMP) | ATP + CMP <=> ADP + CDP | cytosol | 2.7.4.25 | WP_013075761.1 | -
Nucleoside-diphosphate kinase (ATP:CDP) | ATP + CDP <=> ADP + CTP | cytosol | 2.7.4.6 | WP_041305484.1 | -
Nucleoside-triphosphatase (CTP) | CTP + H2O => CDP + H+ + Phosphate | cytosol | 3.6.1.5 | WP_013075429.1 | -
Ribonucleoside-diphosphate reductase (CDP) | CDP + Reduced thioredoxin => DCDP + H2O + Oxidized thioredoxin | cytosol | 1.17.4.1 | WP_013074388.1 or WP_013074509.1 or WP_013074673.1 | -
Cytidylate kinase (dCMP) | ATP + DCMP <=> ADP + DCDP | cytosol | 2.7.4.25 | WP_013075761.1 | -
Nucleoside-diphosphate kinase (ATP:dCDP) | ATP + DCDP <=> ADP + DCTP | cytosol | 2.7.4.6 | WP_041305484.1 | -
DCTP deaminase | DCTP + H+ + H2O => DUTP + Ammonium | cytosol | 3.5.4.13 | WP_013074163.1 | -
DUTP diphosphatase | DUTP + H2O => DUMP + H+ + Diphosphate | cytosol | 3.6.1.23 | WP_013074151.1 or WP_083780091.1 | -
5'-nucleotidase (dUMP) | DUMP + H2O => Deoxyuridine + Phosphate | cytosol | 3.1.3.89 | WP_013076419.1 | -
Thymidylate synthase | DUMP + 5,10-Methylenetetrahydrofolate => 7,8-Dihydrofolate + DTMP | cytosol | 2.1.1.45 | WP_013076304.1 | -
DTMP kinase | ATP + DTMP <=> ADP + DTDP | cytosol | 2.7.4.9 | WP_013074115.1 | -
Nucleoside-diphosphate kinase (ATP:dTDP) | ATP + DTDP <=> ADP + DTTP | cytosol | 2.7.4.6 | WP_041305484.1 | -
Nucleoside triphosphate pyrophosphorylase (dttp) | DTTP + H2O => DTMP + H+ + Diphosphate | cytosol | 3.6.1.19 | WP_013074151.1 | -
5'-nucleotidase (dTMP) | DTMP + H2O => Phosphate + Thymidine | cytosol | 3.1.3.89 | WP_013076419.1 | -
Uridylate kinase (dUMP) | ATP + DUMP <=> ADP + DUDP | cytosol | 2.7.4.9 | WP_013075528.1 or WP_013075761.1 | -
Nucleoside-diphosphate kinase (ATP:dUDP) | ATP + DUDP <=> ADP + DUTP | cytosol | 2.7.4.6 | WP_041305484.1 | -
Nucleoside triphosphate pyrophosphorylase (dctp) | DCTP + H2O => DCMP + H+ + Diphosphate | cytosol | 3.6.1.65 | WP_013074151.1 or WP_083779998.1 | -
5'-nucleotidase (dCMP) | DCMP + H2O => Deoxycytidine + Phosphate | cytosol | 3.1.3.89 | WP_013076419.1 | -
Deoxycytidine deaminase | Deoxycytidine + H+ + H2O => Deoxyuridine + Ammonium | cytosol | 3.5.4.5 | WP_013075408.1 | -
Nucleoside triphosphate pyrophosphorylase (ctp) | CTP + H2O => CMP + H+ + Diphosphate | cytosol | 3.6.1.8 | WP_013074151.1 or WP_083779998.1 | -
Diguanylate cyclase | 2 GTP => 2 Diphosphate + Cyclic diguanosine monophosphate | cytosol | - | WP_013074353.1 or WP_013074371.1 or WP_013075799.1 or WP_013075990.1 or WP_013076603.1 or WP_013076932.1 or WP_052300672.1 or WP_083780295.1 or WP_083780307.1 | -
GTP amine hydrolysis (spontaneous) | GTP + H+ + H2O => Ammonium + XTP | cytosol | - | none (spontaneous) | -
Nucleoside triphosphate pyrophosphorylase (xtp) | H2O + XTP => H+ + Diphosphate + Xanthosine 5'-phosphate | cytosol | 3.6.1.66 | WP_052300703.1 | -
Linear diguanylate phosphodiesterase | H2O + 5-Phosphoguanylyl(3->5)guanosine => 2 GMP + H+ | cytosol | - | - | -
Nucleoside-diphosphate kinase (ATP:GDP) | ATP + GDP <=> ADP + GTP | cytosol | 2.7.4.6 | WP_041305484.1 | -
Nucleoside-diphosphate kinase (ATP:UDP) | ATP + UDP <=> ADP + UTP | cytosol | 2.7.4.6 | WP_041305484.1 | -
Nucleoside triphosphate pyrophosphorylase (utp) | H2O + UTP => H+ + Diphosphate + UMP | cytosol | 3.6.1.8 | WP_013074151.1 | -
Nicotinate-nucleotide adenylyltransferase | ATP + H+ + Nicotinate D-ribonucleotide <=> Deamino-NAD+ + Diphosphate | cytosol | 2.7.7.18 | WP_013075224.1 | -
5'-nucleotidase (CMP) | CMP + H2O => Cytidine + Phosphate | cytosol | 3.1.3.91 | WP_013076419.1 | -
Cytidine deaminase | Cytidine + H+ + H2O => Ammonium + Uridine | cytosol | 3.5.4.5 | WP_013075408.1 | -
ATP:cytidine 5'-phosphotransferase | ATP + Cytidine => ADP + CMP + H+ | cytosol | 2.7.1.48 | WP_013075169.1 | -
Cytidine kinase (GTP) | Cytidine + GTP => CMP + GDP + H+ | cytosol | 2.7.1.48 | WP_013075169.1 | -
5'-nucleotidase (AMP) | AMP + H2O => Adenosine + Phosphate | cytosol | 3.1.3.5 | WP_013076419.1 | -
Adenosine deaminase | Adenosine + H+ + H2O => Inosine + Ammonium | cytosol | 3.5.4.4 | WP_013075985.1 | -
Nucleoside-triphosphatase (GTP) | GTP + H2O => GDP + H+ + Phosphate | cytosol | 3.6.5.6 | WP_013075429.1 | -
Nucleoside triphosphate pyrophosphorylase (gtp) | GTP + H2O => GMP + H+ + Diphosphate | cytosol | 3.6.1.8 | WP_013074151.1 | -
Nucleoside triphosphate pyrophosphorylase (atp) | ATP + H2O => AMP + H+ + Diphosphate | cytosol | 3.6.1.8 | WP_013074151.1 | -
3',5'-cyclic-nucleotide phosphodiesterase | CAMP + H2O => AMP + H+ | cytosol | 3.1.4.53 | WP_013076834.1 or WP_013076932.1 or WP_041304468.1 | -
Ribonucleoside-diphosphate reductase (ADP) | ADP + Reduced thioredoxin => DADP + H2O + Oxidized thioredoxin | cytosol | 1.17.4.1 | WP_013074388.1 or WP_013074509.1 or WP_013074673.1 | -
Deoxyadenylate kinase | ATP + DAMP <=> ADP + DADP | cytosol | 2.7.4.3 | WP_013074245.1 or WP_013075685.1 | -
Nucleoside-diphosphate kinase (ATP:dADP) | ATP + DADP <=> ADP + DATP | cytosol | 2.7.4.6 | WP_041305484.1 | -
Nucleoside triphosphate pyrophosphorylase (datp) | DATP + H2O => DAMP + H+ + Diphosphate | cytosol | 3.6.1.19 | WP_013074151.1 or WP_013075075.1 | -
5'-nucleotidase (dAMP) | DAMP + H2O => Deoxyadenosine + Phosphate | cytosol | 3.1.3.89 | WP_013076419.1 | -
Deoxyadenosine deaminase | Deoxyadenosine + H+ + H2O => Deoxyinosine + Ammonium | cytosol | 3.5.4.4 | WP_013075985.1 | -
Ribonucleoside-diphosphate reductase (GDP) | GDP + Reduced thioredoxin => DGDP + H2O + Oxidized thioredoxin | cytosol | 1.17.4.1 | WP_013074388.1 or WP_013074509.1 or WP_013074673.1 | -
Deoxyguanylate kinase (dGMP:ATP) | ATP + DGMP <=> ADP + DGDP | cytosol | 2.7.4.8 | WP_013075419.1 | -
Nucleoside-diphosphate kinase (ATP:dGDP) | ATP + DGDP <=> ADP + DGTP | cytosol | 2.7.4.6 | WP_041305484.1 | -
Nucleoside triphosphate pyrophosphorylase (dgtp) | DGTP + H2O => DGMP + H+ + Diphosphate | cytosol | 3.6.1.19 | WP_013074151.1 | -
5'-nucleotidase (dGMP) | DGMP + H2O => Deoxyguanosine + Phosphate | cytosol | 3.1.3.89 | WP_013076419.1 | -
Ribonucleoside-diphosphate reductase (UDP) | Reduced thioredoxin + UDP => DUDP + H2O + Oxidized thioredoxin | cytosol | 1.17.4.1 | WP_013074388.1 or WP_013074509.1 or WP_013074673.1 | -

Genes: WP_013075985.1, WP_013075976.1, WP_013074245.1, WP_013075023.1, WP_041303502.1, WP_052300685.1, WP_013075408.1, WP_013075169.1, WP_013075761.1, WP_013075685.1, WP_013074163.1, WP_013075419.1, WP_013074353.1, WP_013074371.1, WP_013075799.1, WP_013075990.1, WP_013076603.1, WP_013076932.1, WP_052300672.1, WP_083780295.1, WP_083780307.1, WP_013074115.1, WP_013075339.1, WP_013075409.1, WP_013074151.1, WP_083780091.1, WP_041304568.1, WP_013075986.1, WP_013075987.1, WP_013075988.1, WP_041306158.1, WP_041305484.1, WP_013075224.1, WP_013076419.1, WP_013075429.1, WP_052300703.1, WP_083779998.1, WP_013075075.1, WP_013076834.1, WP_041304468.1, WP_013074388.1, WP_013074509.1, WP_013074673.1, WP_013076304.1, WP_013075528.1, WP_013075347.1, WP_013077130.1

Subsystem: Nucleotide Salvage Pathway